# Bacterial chemotaxis - Pseudomonas taetrolens
KEGG pathway ptae02030
Organism: Pseudomonas taetrolens (Prokaryotes > Bacteria > other Gammaproteobacteria > Pseudomonas)
Genes are placed on KEGG's reference pathway by orthology. The organism may not use every step.
Class: Cellular Processes > Cell motility

Chemotaxis is the process by which cells sense chemical gradients in their environment and then move towards more favorable conditions. In chemotaxis, events at the receptors control autophosphorylation of the CheA histidine kinase, and the phosphohistidine is the substrate for the response regulator CheY, which catalyzes the transfer of the phosphoryl group to a conserved aspartate. The resulting CheY-P can interact with the switch mechanism in the motor. This interaction causes a change in behavior, such as in direction or speed of rotation of flagella.

## Interactions and regulation (reference wiring, genes placed by orthology)
- cheA_2 activates cheY_1, cheB_1/cheB1 and cheV_1/cheV_2/cheV_3 by phosphorylation.
- cheB_1/cheB1 activates and inhibits mcp4_1 group (mcp4_1, mcpB_1, mcp4_2, pctA_1, bdlA3, mcpB_3, trg, pctA_2) and aer by demethylation.
- aer activates the complex of cheW-2/NCTC10697_02948 [cheW] + cheA_2.
- mcp4_1 group activates the complex of cheW-2/NCTC10697_02948 [cheW] + cheA_2.
- cheY_1 acts indirectly on the complex of fliN + fliM + fliG.
- The complex of fliN + fliM + fliG acts indirectly on the complex of motA_1/motA_2 + motB_1/motB_2.
- cheR_1/cheR_2 activates and inhibits mcp4_1 group and aer by methylation.
- cheZ inhibits cheY_1 by dephosphorylation.
- fliN inhibits cheY_1 by dephosphorylation.
- D-Ribose activates rbsB_2/alsB.
- Dipeptide activates dppA_1/dppA1/dppA_2.

## Genes
- mcp4_1 (NCTC10697_02402): chemotaxis sensory transducer [K03406]
- mcpB_1 (NCTC10697_02746): methyl-accepting chemotaxis protein [K03406]
- mcp4_2 (NCTC10697_03082): methyl-accepting chemotaxis sensory transducer [K03406]
- pctA_1 (NCTC10697_03229): chemotactic transducer PctA [K03406]
- bdlA3 (NCTC10697_03344): biofilm dispersion protein BdlA [K03406]
- mcpB_3 (NCTC10697_03903): chemotaxis sensory transducer [K03406]
- trg (NCTC10697_04218): methyl-accepting chemotaxis transducer [K03406]
- pctA_2 (NCTC10697_04400): chemotactic transducer PctA [K03406]
- aer (NCTC10697_01621): aerotaxis receptor Aer [K03776]
- rbsB_2 (NCTC10697_01979): D-ribose periplasmic binding protein [K10439]
- alsB (NCTC10697_02837): periplasmic binding protein/LacI transcriptional regulator [K10439]
- dppA_1 (NCTC10697_00092): extracellular solute-binding protein [K12368]
- dppA1 (NCTC10697_00805): periplasmic dipeptide transport protein DppA [K12368]
- dppA_2 (NCTC10697_00807): extracellular solute-binding protein [K12368]
- cheA_2 (NCTC10697_02953): chemotaxis sensor histidine kinase CheA [K03407; EC 2.7.13.3]
- cheW-2 (NCTC10697_02947): chemotaxis protein CheW [K03408]
- NCTC10697_02948: putative chemotaxis-like protein [K03408]
- cheY_1 (NCTC10697_02955): chemotaxis protein CheY [K03413]
- cheZ (NCTC10697_02954): chemotaxis phosphatase, CheZ [K03414]
- cheB_1 (NCTC10697_02120): protein-glutamate methylesterase, CheB family [K03412; EC 3.1.1.61, 3.5.1.44]
- cheB1 (NCTC10697_02952): chemotaxis protein CheB [K03412; EC 3.1.1.61, 3.5.1.44]
- cheV_1 (NCTC10697_00873): CheV family response regulator [K03415]
- cheV_2 (NCTC10697_01324): CheW-like domain protein [K03415]
- cheV_3 (NCTC10697_03269): response regulator receiver domain/CheW-like domain protein [K03415]
- cheR_1 (NCTC10697_02119): MCP methyltransferase, CheR-type [K00575; EC 2.1.1.80]
- cheR_2 (NCTC10697_03268): chemotaxis protein methyltransferase [K00575; EC 2.1.1.80]
- fliG (NCTC10697_02974): flagellar motor switch protein [K02410]
- fliM (NCTC10697_02967): flagellar motor switch protein [K02416]
- fliN (NCTC10697_02966): flagellar motor switch protein FliN [K02417]
- motA_1 (NCTC10697_02951): flagellar motor protein [K02556]
- motA_2 (NCTC10697_04083): flagellar motor protein MotA [K02556]
- motB_1 (NCTC10697_02950): flagellar motor protein MotD [K02557]
- motB_2 (NCTC10697_04082): flagellar motor protein MotB [K02557]
